IMP biosynthesis via salvage pathway in Terrihabitans soli

Class: Purine metabolism. Proteins placed by automatic annotation (unreviewed entries).

Sub-pathway: IMP from hypoxanthine
Step 1 of 1: hypoxanthine phosphoribosyltransferase (EC 2.4.2.8). Genes: IZ6_02910 (A0A6S6QJZ2)
  GMP + diphosphate = guanine + 5-phospho-alpha-D-ribose 1-diphosphate [RHEA:25424]
  IMP + diphosphate = hypoxanthine + 5-phospho-alpha-D-ribose 1-diphosphate [RHEA:17973]
